Organism: Physcomitrium patens
Source: MapMan bin assignment (MapMan store resource 542)

Genes assigned to this bin (3):
- pp3c2_11130v3.1
- pp3c14_20630v3.1
- pp3c20_19020v3.1

MapMan bin: Protein biosynthesis > aminoacyl-tRNA synthetase activities > threonine-tRNA ligase
Identifier: 17.2.19
Parent bin: Protein biosynthesis > aminoacyl-tRNA synthetase activities
